A KEGG organism pathway
Organism: Rhizobium sullae (Prokaryotes > Bacteria > Alphaproteobacteria > Rhizobium)
The steps and any description are KEGG's general ones. This genome's genes are matched to them by orthology.

Reaction sequence 1
1. Phosphatidylethanolamine => Phosphatidyl-N-methylethanolamine. S-Adenosyl-L-methionine + Phosphatidylethanolamine <=> S-Adenosyl-L-homocysteine + Phosphatidyl-N-methylethanolamine (R02056, EC 2.1.1.17). Catalysed by phosphatidylethanolamine/phosphatidyl-N-methylethanolamine N-methyltransferase: N2599_00440, N2599_06040, N2599_19695.
2. Phosphatidyl-N-methylethanolamine => Phosphatidyl-N-dimethylethanolamine. S-Adenosyl-L-methionine + Phosphatidyl-N-methylethanolamine <=> S-Adenosyl-L-homocysteine + Phosphatidyl-N-dimethylethanolamine (R03424, EC 2.1.1.71). Catalysed by phosphatidylethanolamine/phosphatidyl-N-methylethanolamine N-methyltransferase: N2599_00440, N2599_06040, N2599_19695.
3. Phosphatidyl-N-dimethylethanolamine => Phosphatidylcholine. S-Adenosyl-L-methionine + Phosphatidyl-N-dimethylethanolamine <=> S-Adenosyl-L-homocysteine + Phosphatidylcholine (R01320, EC 2.1.1.71). Catalysed by phosphatidylethanolamine/phosphatidyl-N-methylethanolamine N-methyltransferase: N2599_00440, N2599_06040, N2599_19695.

Reaction sequence 2
1. Phosphatidate => CDP-diacylglycerol. CTP + Phosphatidate <=> Diphosphate + CDP-diacylglycerol (R01799, EC 2.7.7.41). Catalysed by phosphatidate cytidylyltransferase: N2599_09150, N2599_33955.
2. CDP-diacylglycerol => Phosphatidylserine. CDP-diacylglycerol + L-Serine <=> CMP + Phosphatidylserine (R01800, EC 2.7.8.8). Catalysed by CDP-diacylglycerol---serine O-phosphatidyltransferase: pssA (N2599_04345).
3. Phosphatidylserine => Phosphatidylethanolamine. Phosphatidylserine <=> Phosphatidylethanolamine + CO2 (R02055, EC 4.1.1.65). Catalysed by phosphatidylserine decarboxylase: N2599_04350.

Further reactions
- 1,2-Diacyl-sn-glycerol => Phosphatidate. ATP + 1,2-Diacyl-sn-glycerol <=> ADP + Phosphatidate (R02240, EC 2.7.1.107). Catalysed by diacylglycerol kinase (ATP): N2599_07195.
- 1,2-Diacyl-sn-glycerol => Diacylglycerylhomoserine. 1,2-Diacyl-sn-glycerol + S-Adenosyl-L-methionine <=> Diacylglycerylhomoserine + 5'-Methylthioadenosine (R09072). Catalysed by S-adenosylmethionine-diacylglycerol 3-amino-3-carboxypropyl transferase: N2599_05235.
- Diacylglycerylhomoserine => Diacylglyceryl-N,N,N-trimethylhomoserine. Diacylglycerylhomoserine + 3 S-Adenosyl-L-methionine <=> Diacylglyceryl-N,N,N-trimethylhomoserine + 3 S-Adenosyl-L-homocysteine (R09073). Catalysed by S-adenosylmethionine-diacylgycerolhomoserine-N-methlytransferase: N2599_05230.
- sn-Glycero-3-phosphocholine => sn-Glycerol 3-phosphate + Choline. sn-Glycero-3-phosphocholine + H2O <=> Choline + sn-Glycerol 3-phosphate (R01030, EC 3.1.4.46). Catalysed by glycerophosphoryl diester phosphodiesterase: N2599_03105, N2599_24060, N2599_27145, N2599_29025.
- sn-Glycerol 3-phosphate <=> Glycerone phosphate. sn-Glycerol 3-phosphate + NAD+ <=> Glycerone phosphate + NADH + H+ (R00842, EC 1.1.1.94). Catalysed by glycerol-3-phosphate dehydrogenase (NAD(P)+): N2599_16680, N2599_17910.
- 1-Acyl-sn-glycerol 3-phosphate => Phosphatidate. Phosphatidate + CoA <=> 1-Acyl-sn-glycerol 3-phosphate + Acyl-CoA (R02241, EC 2.3.1.51). Catalysed by 1-acyl-sn-glycerol-3-phosphate acyltransferase: N2599_16205.
- Glycerone phosphate => sn-Glycerol 1-phosphate. sn-Glycerol 1-phosphate + NAD+ <=> Glycerone phosphate + NADH + H+ (R05679, EC 1.1.1.261). Catalysed by glycerol-1-phosphate dehydrogenase [NAD(P)+]: N2599_17865.
- Glycerone phosphate => sn-Glycerol 1-phosphate. sn-Glycerol 1-phosphate + NADP+ <=> Glycerone phosphate + NADPH + H+ (R05680, EC 1.1.1.261). Catalysed by glycerol-1-phosphate dehydrogenase [NAD(P)+]: N2599_17865.
- sn-Glycerol 3-phosphate <=> Glycerone phosphate. sn-Glycerol 3-phosphate + NADP+ <=> Glycerone phosphate + NADPH + H+ (R00844, EC 1.1.1.94). Catalysed by glycerol-3-phosphate dehydrogenase (NAD(P)+): N2599_16680, N2599_17910.
- sn-Glycerol 3-phosphate <=> Glycerone phosphate. sn-Glycerol 3-phosphate + FAD <=> Glycerone phosphate + FADH2 (R00848, EC 1.1.5.3). Catalysed by glycerol-3-phosphate dehydrogenase: glpD (N2599_15620), N2599_32020, N2599_32105.
- sn-Glycerol 3-phosphate => 1-Acyl-sn-glycerol 3-phosphate. Acyl phosphate + sn-Glycerol 3-phosphate <=> 1-Acyl-sn-glycerol 3-phosphate + Orthophosphate (R12241, EC 2.3.1.275). Catalysed by acyl phosphate:glycerol-3-phosphate acyltransferase: plsY (N2599_10440), plsY (N2599_24155).
- sn-Glycero-3-phosphoethanolamine => Ethanolamine + sn-Glycerol 3-phosphate. sn-Glycero-3-phosphoethanolamine + H2O <=> Ethanolamine + sn-Glycerol 3-phosphate (R01470, EC 3.1.4.46). Catalysed by glycerophosphoryl diester phosphodiesterase: N2599_03105, N2599_24060, N2599_27145, N2599_29025.
- CDP-diacylglycerol => Phosphatidylglycerophosphate. CDP-diacylglycerol + sn-Glycerol 3-phosphate <=> CMP + Phosphatidylglycerophosphate (R01801, EC 2.7.8.5). Catalysed by CDP-diacylglycerol---glycerol-3-phosphate 3-phosphatidyltransferase: pgsA (N2599_04630).
- Phosphatidylglycerol => Cardiolipin. 2 Phosphatidylglycerol <=> Cardiolipin + Glycerol (R07390, EC 2.7.8.-). Catalysed by cardiolipin synthase A/B: N2599_23950.
- CDP-diacylglycerol => Phosphatidylcholine. CDP-diacylglycerol + Choline <=> CMP + Phosphatidylcholine (R05794, EC 2.7.8.24). Catalysed by phosphatidylcholine synthase: pcs (N2599_08860).

Other genes on the map
- N2599_14835: alpha/beta hydrolase [K01048; EC 3.1.1.5]

Name of this pathway: Glycerophospholipid metabolism - Rhizobium sullae
KEGG pathway rsul00564
Class: Metabolism > Lipid metabolism

Modules complete in this genome
- Phosphatidylcholine (PC) biosynthesis, PE => PC (M00091)
- Phosphatidylethanolamine (PE) biosynthesis, PA => PS => PE (M00093)
